# Cellular respiration > oxidative phosphorylation > cytochrome c oxidase complex > accessory assembly components > component COX14

Organism: Glycine max
Source: MapMan bin assignment (MapMan store resource 533)

Genes assigned to this bin (1):
- glyma.05g032500

Identifier: 2.4.5.3.2
Parent bin: Cellular respiration > oxidative phosphorylation > cytochrome c oxidase complex > accessory assembly components
